Glycerophospholipid metabolism in Acinetobacter bohemicus

Class: Membrane lipid metabolism. Proteins placed by automatic annotation (unreviewed entries).

Member: glycerol-3-phosphate dehydrogenase [NAD(P)(+)] (EC 1.1.1.94); glycerol-3-phosphate dehydrogenase (NAD(+)) (EC 1.1.1.8). Genes: gpsA (SAMN05444586_100748, A0A1I6SDI3)
  sn-glycerol 3-phosphate + NAD(+) = dihydroxyacetone phosphate + NADH + H(+) [RHEA:11092]
  sn-glycerol 3-phosphate + NADP(+) = dihydroxyacetone phosphate + NADPH + H(+) [RHEA:11096]
